Linoleic acid metabolism - Equus asinus (ass)
KEGG pathway eai00591
Organism: Equus asinus (ass) (Eukaryotes > Animals > Mammals > Perissodactyla)
Derived from the reference map by orthology, which does not show that the pathway is active here.
Class: Metabolism > Lipid metabolism

## Reactions
Phosphatidylcholine => Linoleate. Phosphatidylcholine + H2O <=> 1-Acyl-sn-glycero-3-phosphocholine + Linoleate (R07064, EC 3.1.1.4). Catalysed by secretory phospholipase A2: PLA2G3 (106826933), LOC106845081 (106845081), PLA2G12B (106842401), PLA2G2E (106839799), PLA2G2A (106839801), PLA2G5 (106839803), PLA2G2D (106839804), PLA2G2F (106839805), PLA2G2C (106839807), PLA2G1B (106844787), LOC106847166 (106847166); phospholipase B1, membrane-associated: PLB1 (106837073); cytosolic phospholipase A2: PLA2G4F (106841342), PLA2G4D (106841343), PLA2G4E (106841344), PLA2G4B (106841348), PLA2G4A (106846782); calcium-independent phospholipase A2: PLA2G6 (106837612); HRAS-like suppressor 3: PLAAT3 (106833654), 106827942, PLAAT2 (106827943).
Linoleate => (9Z,11E)-(13S)-13-Hydroperoxyoctadeca-9,11-dienoic acid. Linoleate + Oxygen <=> (9Z,11E)-(13S)-13-Hydroperoxyoctadeca-9,11-dienoic acid (R03626, EC 1.13.11.33). Catalysed by arachidonate 15-lipoxygenase: ALOX15 (106844159).
Linoleate => 9(10)-EpOME. Linoleate + Oxygen + NADPH + H+ <=> 9(10)-EpOME + NADP+ + H2O (R07055, EC 1.14.14.1, 1.14.14.-). Catalysed by cytochrome P450 family 1 subfamily A2: CYP1A2 (106831265); cytochrome P450 family 2 subfamily C: 106842116, 106846703, 106846096, 106842115, 106828038, 106842117, 106842118, 106846082; cytochrome P450 family 2 subfamily E1: CYP2E1 (106841091); cytochrome P450 family 2 subfamily J: CYP2J2 (106833456); cytochrome P450 family 3 subfamily A: 106825167, 106825164, 106832276, 106832277, 106832275.
Linoleate => 12(13)-EpOME. Linoleate + Oxygen + NADPH + H+ <=> 12(13)-EpOME + NADP+ + H2O (R07056, EC 1.14.14.1, 1.14.14.-). Catalysed by cytochrome P450 family 1 subfamily A2: CYP1A2; cytochrome P450 family 2 subfamily C: 106842116, 106846703, 106846096, 106842115, 106828038, 106842117, 106842118, 106846082; cytochrome P450 family 2 subfamily E1: CYP2E1; cytochrome P450 family 2 subfamily J: CYP2J2; cytochrome P450 family 3 subfamily A: 106825167, 106825164, 106832276, 106832277, 106832275.

## Compounds on the reference map, across all species
Phosphatidylcholine; Arachidonate; Linoleate; Dihomo-gamma-linolenate; Rumenic acid; (9Z,11E)-(13S)-13-Hydroperoxyoctadeca-9,11-dienoic acid; (6Z,9Z,12Z)-Octadecatrienoic acid; Crepenynate; (9Z,12Z)-(11S)-11-Hydroperoxyoctadeca-9,12-dienoic acid; (7S,8S)-DiHODE; 13(S)-HODE; 13-OxoODE; 9-OxoODE; 9(S)-HODE; 9(10)-EpOME; 12(13)-EpOME; 9(S)-HPODE; 9,10-DHOME; 12,13-DHOME; 8(R)-HPODE; 12,13-Epoxy-9-hydroxy-10-octadecenoate; 9,12,13-TriHOME; 9,10-Epoxy-13-hydroxy-11-octadecenoate; 9,10,13-TriHOME; 9,10-12,13-Diepoxyoctadecanoate; 9,10-Dihydroxy-12,13-epoxyoctadecanoate; (8E,10R,12Z)-10-Hydroperoxy-8,12-octadecadienoate; 5S,8R-DiHODE; (9Z,11E)-12-[(1E)-Hex-1-en-1-yloxy]dodeca-9,11-dienoic acid

## Related pathways
Arachidonic acid metabolism
